Sulfur metabolism - Planococcus antarcticus
KEGG pathway pana00920
Organism: Planococcus antarcticus (Prokaryotes > Bacteria > Bacilli > Planococcus)
Projected from a reference pathway through KEGG orthologs, so not all of it need apply to this organism.
Class: Metabolism > Energy metabolism

Sulfur is an essential element for life and the metabolism of organic sulfur compounds plays an important role in the global sulfur cycle. Sulfur occurs in various oxidation states ranging from +6 in sulfate to -2 in sulfide (H2S). Sulfate reduction can occur in both an energy consuming assimilatory pathway and an energy producing dissimilatory pathway. The assimilatory pathway, which is found in a wide range of organisms, produces reduced sulfur compounds for the biosynthesis of S-containing amino acids and does not lead to direct excretion of sulfide. In the dissimilatory pathway, which is restricted to obligatory anaerobic bacterial and archaeal lineages, sulfate (or sulfur) is the terminal electron acceptor of the respiratory chain producing large quantities of inorganic sulfide. Both pathways start from the activation of sulfate by reaction with ATP to form adenylyl sulfate (APS). In the assimilatory pathway APS is converted to 3'-phosphoadenylyl sulfate (PAPS) and then reduced to sulfite, and sulfite is further reduced to sulfide by the assimilatory sulfite reductase. In the dissimilatory pathway APS is directly reduced to sulfite, and sulfite is further reduced to sulfide by the dissimilatory sulfite reductase. The capacity for oxidation of sulfur is quite widespread among bacteria and archaea, comprising phototrophs and chemolithoautotrophs. The SOX (sulfur-oxidation) system is a well-known sulfur oxidation pathway and is found in both photosynthetic and non-photosynthetic sulfur-oxidizing bacteria. Green sulfur bacteria and purple sulfur bacteria carry out anoxygenic photosynthesis with reduced sulfur compounds such as sulfide and elemental sulfur, as well as thiosulfate (in some species with the SOX system), as the electron donor for photoautotrophic growth. In some chemolithoautotrophic sulfur oxidizers (such as Thiobacillus denitrificans), it has been suggested that dissimilatory sulfur reduction enzymes operate in the reverse direction, forming a sulfur oxidation pathway from sulfite to APS and then to sulfate.

## Reactions
L-Serine => O-Acetyl-L-serine. L-Serine + Acetyl-CoA <=> O-Acetyl-L-serine + CoA (R00586, EC 2.3.1.30). Catalysed by serine O-acetyltransferase: BBH88_02535.
3'-Phosphoadenylyl sulfate => Adenylyl sulfate. 3'-Phosphoadenylyl sulfate + H2O <=> Adenylyl sulfate + Orthophosphate (R00508, EC 3.1.3.7). Catalysed by bifunctional oligoribonuclease and PAP phosphatase NrnA: BBH88_14390.
O-Succinyl-L-homoserine + Hydrogen sulfide => Succinate + L-Homocysteine. O-Succinyl-L-homoserine + Hydrogen sulfide <=> L-Homocysteine + Succinate (R01288, EC 2.5.1.48). Catalysed by cystathionine gamma-synthase: BBH88_08065, BBH88_16740.
L-Homocysteine => Hydrogen sulfide. L-Homocysteine + H2O <=> Hydrogen sulfide + Ammonia + 2-Oxobutanoate (R01283, EC 4.4.1.2). Catalysed by cystathionine gamma-lyase / homocysteine desulfhydrase: BBH88_06555.
Thiosulfate => Sulfite. Thiosulfate + Cyanide ion <=> Sulfite + Thiocyanate (R01931, EC 2.8.1.1). Catalysed by thiosulfate/3-mercaptopyruvate sulfurtransferase: BBH88_10490, BBH88_16900.
L-Homoserine => O-Succinyl-L-homoserine. Succinyl-CoA + L-Homoserine <=> CoA + O-Succinyl-L-homoserine (R01777, EC 2.3.1.46). Catalysed by homoserine O-acetyltransferase/O-succinyltransferase: BBH88_06280.
Alkanesulfonate => Sulfite. Alkanesulfonate + Reduced FMN + Oxygen <=> Aldehyde + FMN + Sulfite + H2O (R07210, EC 1.14.14.5). Catalysed by FMN reductase: BBH88_06515.
Dimethyl sulfone => Methanesulfonic acid. Dimethyl sulfone + 2 Reduced FMN + 2 Oxygen <=> Methanesulfonic acid + Formaldehyde + 2 FMN + 2 H2O (R10203, EC 1.14.14.35). Catalysed by dimethylsulfone monooxygenase: BBH88_01155.
Methanesulfonic acid => Sulfite. Methanesulfonic acid + Reduced FMN + Oxygen <=> FMN + Sulfite + H2O + Formaldehyde (R10206, EC 1.14.14.34, 1.14.14.5). Catalysed by FMN reductase: BBH88_06515.

## Other genes on the map
BBH88_02715: cysteine synthase
BBH88_16905: cysteine synthase

## Modules complete in this genome
Cysteine biosynthesis, serine => cysteine (M00021)
